Regulon: Zpz_sc00200.1.g00030.1.sm.mkhc targets (part 1 of 2)
Species: Zoysia pacifica
Database: PlantRegMap

Genes with the motif in their promoter (1424):
Zpz_sc00001.1.g01460.1.sm.mkhc, Zpz_sc00001.1.g01550.1.am.mk, Zpz_sc00001.1.g01720.1.am.mk, Zpz_sc00001.1.g01850.1.am.mkhc, Zpz_sc00001.1.g02150.1.am.mk, Zpz_sc00001.1.g02190.1.am.mk, Zpz_sc00001.1.g02990.1.sm.mkhc, Zpz_sc00002.1.g00120.1.am.mk, Zpz_sc00002.1.g00450.1.am.mkhc, Zpz_sc00002.1.g01000.1.am.mk, Zpz_sc00002.1.g01280.1.am.mk, Zpz_sc00003.1.g01170.1.sm.mkhc, Zpz_sc00003.1.g01770.1.am.mk, Zpz_sc00003.1.g01920.1.sm.mk, Zpz_sc00004.1.g00890.1.sm.mkhc, Zpz_sc00004.1.g01340.1.am.mk, Zpz_sc00004.1.g01470.1.am.mk, Zpz_sc00005.1.g00120.1.sm.mkhc, Zpz_sc00006.1.g00150.1.am.mk, Zpz_sc00006.1.g00530.1.am.mk, Zpz_sc00007.1.g01090.1.am.mk, Zpz_sc00007.1.g01240.1.am.mk, Zpz_sc00007.1.g01250.1.am.mk, Zpz_sc00008.1.g00090.1.sm.mk, Zpz_sc00008.1.g00270.1.sm.mkhc,
Zpz_sc00009.1.g00040.1.am.mk, Zpz_sc00009.1.g00160.1.am.mk, Zpz_sc00009.1.g00270.1.am.mk, Zpz_sc00009.1.g00280.1.am.mk, Zpz_sc00010.1.g00110.1.am.mk, Zpz_sc00010.1.g00270.1.am.mk, Zpz_sc00010.1.g00360.1.am.mk, Zpz_sc00011.1.g00180.1.am.mk, Zpz_sc00011.1.g00700.1.am.mk, Zpz_sc00011.1.g00750.1.am.mk, Zpz_sc00012.1.g00600.1.am.mk, Zpz_sc00012.1.g00810.1.am.mk, Zpz_sc00013.1.g01320.1.sm.mk, Zpz_sc00015.1.g00140.1.sm.mk, Zpz_sc00016.1.g00860.1.am.mk, Zpz_sc00016.1.g01000.1.am.mk, Zpz_sc00017.1.g00160.1.sm.mk, Zpz_sc00017.1.g00670.1.am.mk, Zpz_sc00018.1.g00630.1.am.mk, Zpz_sc00019.1.g00020.1.sm.mk, Zpz_sc00019.1.g00330.1.sm.mkhc, Zpz_sc00019.1.g00410.1.am.mk, Zpz_sc00019.1.g00500.1.sm.mkhc, Zpz_sc00020.1.g00010.1.am.mk, Zpz_sc00020.1.g00020.1.am.mk,
Zpz_sc00021.1.g00120.1.am.mk, Zpz_sc00022.1.g00290.1.sm.mkhc, Zpz_sc00022.1.g00320.1.am.mk, Zpz_sc00022.1.g00570.1.sm.mkhc, Zpz_sc00024.1.g00260.1.sm.mkhc, Zpz_sc00024.1.g00470.1.am.mk, Zpz_sc00025.1.g00520.1.am.mk, Zpz_sc00026.1.g00190.1.sm.mk, Zpz_sc00027.1.g00040.1.am.mk, Zpz_sc00027.1.g00150.1.am.mk, Zpz_sc00027.1.g00870.1.am.mk, Zpz_sc00030.1.g00260.1.am.mk, Zpz_sc00030.1.g00690.1.sm.mkhc, Zpz_sc00030.1.g00740.1.am.mk, Zpz_sc00030.1.g00890.1.am.mk, Zpz_sc00031.1.g00290.1.sm.mkhc, Zpz_sc00031.1.g00390.1.am.mk, Zpz_sc00031.1.g00700.1.am.mk, Zpz_sc00032.1.g00130.1.am.mkhc, Zpz_sc00032.1.g00720.1.am.mkhc, Zpz_sc00034.1.g00150.1.sm.mk, Zpz_sc00034.1.g00200.1.am.mk, Zpz_sc00034.1.g00430.1.es.mkhc, Zpz_sc00034.1.g00490.1.am.mk, Zpz_sc00034.1.g00740.1.am.mk,
Zpz_sc00034.1.g00760.1.am.mk, Zpz_sc00034.1.g00820.1.es.mkhc, Zpz_sc00035.1.g00780.1.sm.mk, Zpz_sc00035.1.g00880.1.am.mk, Zpz_sc00036.1.g00290.1.sm.mkhc, Zpz_sc00039.1.g00440.1.am.mk, Zpz_sc00039.1.g00570.1.am.mk, Zpz_sc00041.1.g00440.1.sm.mkhc, Zpz_sc00042.1.g00190.1.am.mk, Zpz_sc00043.1.g00160.1.am.mkhc, Zpz_sc00043.1.g00440.1.am.mk, Zpz_sc00043.1.g00520.1.am.mk, Zpz_sc00045.1.g00170.1.am.mkhc, Zpz_sc00045.1.g00520.1.sm.mkhc, Zpz_sc00046.1.g00280.1.sm.mkhc, Zpz_sc00046.1.g00490.1.am.mk, Zpz_sc00046.1.g00950.1.am.mk, Zpz_sc00047.1.g00390.1.am.mk, Zpz_sc00049.1.g00060.1.am.mk, Zpz_sc00050.1.g00590.1.es.mkhc, Zpz_sc00050.1.g00840.1.am.mk, Zpz_sc00053.1.g00160.1.sm.mk, Zpz_sc00054.1.g00350.1.am.mk, Zpz_sc00055.1.g00270.1.sm.mkhc, Zpz_sc00055.1.g00800.1.am.mk,
Zpz_sc00057.1.g00460.1.am.mk, Zpz_sc00058.1.g00190.1.sm.mkhc, Zpz_sc00058.1.g00380.1.sm.mkhc, Zpz_sc00058.1.g00560.1.sm.mk, Zpz_sc00059.1.g00070.1.am.mk, Zpz_sc00059.1.g00190.1.am.mk, Zpz_sc00060.1.g00230.1.am.mk, Zpz_sc00060.1.g00590.1.am.mk, Zpz_sc00061.1.g00270.1.sm.mk, Zpz_sc00062.1.g00040.1.am.mk, Zpz_sc00062.1.g00340.1.sm.mk, Zpz_sc00064.1.g00420.1.sm.mkhc, Zpz_sc00065.1.g00170.1.am.mk, Zpz_sc00068.1.g00090.1.sm.mk, Zpz_sc00069.1.g00090.1.am.mk, Zpz_sc00069.1.g00640.1.sm.mk, Zpz_sc00072.1.g00270.1.am.mkhc, Zpz_sc00073.1.g00220.1.am.mk, Zpz_sc00073.1.g00310.1.am.mk, Zpz_sc00074.1.g00710.1.am.mk, Zpz_sc00076.1.g00060.1.am.mk, Zpz_sc00077.1.g00030.1.sm.mkhc, Zpz_sc00077.1.g00300.1.sm.mk, Zpz_sc00078.1.g00070.1.am.mk, Zpz_sc00078.1.g00090.1.es.mkhc,
Zpz_sc00079.1.g00650.1.am.mk, Zpz_sc00080.1.g00290.1.am.mk, Zpz_sc00080.1.g00300.1.am.mk, Zpz_sc00080.1.g00380.1.sm.mkhc, Zpz_sc00083.1.g00080.1.sm.mk, Zpz_sc00083.1.g00300.1.am.mk, Zpz_sc00084.1.g00420.1.am.mk, Zpz_sc00084.1.g00540.1.am.mk, Zpz_sc00086.1.g00670.1.sm.mk, Zpz_sc00090.1.g00120.1.sm.mkhc, Zpz_sc00094.1.g00050.1.am.mk, Zpz_sc00095.1.g00310.1.sm.mkhc, Zpz_sc00096.1.g00560.1.am.mk, Zpz_sc00097.1.g00480.1.sm.mk, Zpz_sc00098.1.g00080.1.am.mk, Zpz_sc00099.1.g00070.1.am.mk, Zpz_sc00099.1.g00150.1.sm.mk, Zpz_sc00103.1.g00160.1.sm.mkhc, Zpz_sc00103.1.g00240.1.am.mk, Zpz_sc00103.1.g00460.1.sm.mkhc, Zpz_sc00104.1.g00390.1.am.mk, Zpz_sc00106.1.g00010.1.sm.mkhc, Zpz_sc00107.1.g00030.1.am.mk, Zpz_sc00107.1.g00040.1.am.mkhc, Zpz_sc00107.1.g00210.1.sm.mkhc,
Zpz_sc00107.1.g00420.1.sm.mkhc, Zpz_sc00109.1.g00320.1.sm.mk, Zpz_sc00109.1.g00360.1.sm.mk, Zpz_sc00113.1.g00040.1.am.mk, Zpz_sc00113.1.g00170.1.am.mk, Zpz_sc00115.1.g00160.1.sm.mk, Zpz_sc00115.1.g00220.1.am.mk, Zpz_sc00117.1.g00120.1.am.mkhc, Zpz_sc00118.1.g00080.1.am.mk, Zpz_sc00120.1.g00100.1.sm.mkhc, Zpz_sc00121.1.g00040.1.sm.mkhc, Zpz_sc00121.1.g00470.1.am.mkhc, Zpz_sc00121.1.g00600.1.sm.mkhc, Zpz_sc00121.1.g00640.1.sm.mkhc, Zpz_sc00123.1.g00180.1.am.mk, Zpz_sc00123.1.g00190.1.sm.mkhc, Zpz_sc00124.1.g00080.1.am.mk, Zpz_sc00126.1.g00050.1.sm.mk, Zpz_sc00127.1.g00270.1.am.mk, Zpz_sc00130.1.g00160.1.am.mk, Zpz_sc00131.1.g00100.1.am.mk, Zpz_sc00133.1.g00160.1.am.mk, Zpz_sc00133.1.g00180.1.sm.mk, Zpz_sc00134.1.g00010.1.sm.mk, Zpz_sc00134.1.g00190.1.am.mk,
Zpz_sc00134.1.g00300.1.am.mk, Zpz_sc00137.1.g00280.1.sm.mk, Zpz_sc00137.1.g00360.1.am.mkhc, Zpz_sc00140.1.g00180.1.sm.mk, Zpz_sc00140.1.g00470.1.sm.mkhc, Zpz_sc00140.1.g00480.1.am.mk, Zpz_sc00141.1.g00110.1.sm.mk, Zpz_sc00141.1.g00330.1.sm.mkhc, Zpz_sc00145.1.g00490.1.sm.mk, Zpz_sc00146.1.g00030.1.am.mk, Zpz_sc00146.1.g00140.1.sm.mkhc, Zpz_sc00146.1.g00630.1.am.mk, Zpz_sc00148.1.g00410.1.am.mkhc, Zpz_sc00149.1.g00200.1.es.mkhc, Zpz_sc00149.1.g00270.1.sm.mk, Zpz_sc00150.1.g00200.1.am.mk, Zpz_sc00151.1.g00210.1.sm.mk, Zpz_sc00152.1.g00010.1.sm.mk, Zpz_sc00152.1.g00230.1.am.mk, Zpz_sc00153.1.g00030.1.am.mk, Zpz_sc00153.1.g00210.1.am.mk, Zpz_sc00154.1.g00030.1.sm.mk, Zpz_sc00155.1.g00130.1.sm.mk, Zpz_sc00155.1.g00560.1.sm.mk, Zpz_sc00157.1.g00700.1.sm.mkhc,
Zpz_sc00158.1.g00620.1.sm.mkhc, Zpz_sc00159.1.g00150.1.am.mkhc, Zpz_sc00161.1.g00420.1.am.mk, Zpz_sc00161.1.g00480.1.sm.mk, Zpz_sc00162.1.g00230.1.am.mk, Zpz_sc00165.1.g00170.1.am.mk, Zpz_sc00165.1.g00180.1.am.mk, Zpz_sc00165.1.g00670.1.am.mk, Zpz_sc00166.1.g00010.1.sm.mk, Zpz_sc00166.1.g00370.1.am.mk, Zpz_sc00168.1.g00330.1.sm.mk, Zpz_sc00169.1.g00130.1.am.mk, Zpz_sc00171.1.g00090.1.am.mk, Zpz_sc00171.1.g00340.1.am.mkhc, Zpz_sc00172.1.g00240.1.am.mk, Zpz_sc00173.1.g00070.1.sm.mk, Zpz_sc00175.1.g00410.1.sm.mk, Zpz_sc00178.1.g00050.1.am.mk, Zpz_sc00179.1.g00220.1.am.mk, Zpz_sc00179.1.g00250.1.am.mkhc, Zpz_sc00180.1.g00330.1.am.mk, Zpz_sc00182.1.g00070.1.sm.mkhc, Zpz_sc00190.1.g00100.1.sm.mk, Zpz_sc00191.1.g00080.1.sm.mkhc, Zpz_sc00192.1.g00120.1.sm.mk,
Zpz_sc00192.1.g00240.1.sm.mkhc, Zpz_sc00192.1.g00370.1.sm.mkhc, Zpz_sc00197.1.g00260.1.am.mkhc, Zpz_sc00203.1.g00040.1.am.mk, Zpz_sc00208.1.g00080.1.am.mk, Zpz_sc00208.1.g00450.1.am.mk, Zpz_sc00209.1.g00190.1.am.mk, Zpz_sc00210.1.g00220.1.sm.mkhc, Zpz_sc00210.1.g00250.1.sm.mk, Zpz_sc00213.1.g00260.1.am.mk, Zpz_sc00214.1.g00010.1.sm.mkhc, Zpz_sc00214.1.g00160.1.am.mk, Zpz_sc00223.1.g00040.1.am.mk, Zpz_sc00223.1.g00480.1.am.mk, Zpz_sc00226.1.g00170.1.sm.mk, Zpz_sc00227.1.g00070.1.am.mk, Zpz_sc00227.1.g00330.1.am.mk, Zpz_sc00227.1.g00340.1.am.mk, Zpz_sc00228.1.g00150.1.sm.mk, Zpz_sc00230.1.g00140.1.sm.mk, Zpz_sc00231.1.g00120.1.am.mk, Zpz_sc00232.1.g00020.1.am.mk, Zpz_sc00232.1.g00530.1.es.mkhc, Zpz_sc00234.1.g00170.1.sm.mkhc, Zpz_sc00235.1.g00360.1.sm.mk,
Zpz_sc00237.1.g00160.1.sm.mkhc, Zpz_sc00238.1.g00130.1.sm.mk, Zpz_sc00238.1.g00210.1.sm.mkhc, Zpz_sc00238.1.g00310.1.am.mk, Zpz_sc00238.1.g00320.1.am.mk, Zpz_sc00238.1.g00340.1.sm.mk, Zpz_sc00239.1.g00160.1.am.mk, Zpz_sc00239.1.g00210.1.am.mk, Zpz_sc00239.1.g00230.1.sm.mkhc, Zpz_sc00240.1.g00110.1.am.mk, Zpz_sc00241.1.g00130.1.am.mk, Zpz_sc00243.1.g00140.1.am.mk, Zpz_sc00243.1.g00230.1.sm.mkhc, Zpz_sc00243.1.g00290.1.am.mk, Zpz_sc00243.1.g00400.1.am.mk, Zpz_sc00243.1.g00490.1.am.mk, Zpz_sc00244.1.g00380.1.am.mkhc, Zpz_sc00245.1.g00150.1.am.mk, Zpz_sc00246.1.g00040.1.am.mk, Zpz_sc00246.1.g00440.1.am.mkhc, Zpz_sc00250.1.g00100.1.am.mk, Zpz_sc00251.1.g00030.1.sm.mkhc, Zpz_sc00253.1.g00170.1.sm.mk, Zpz_sc00254.1.g00030.1.am.mk, Zpz_sc00255.1.g00040.1.am.mk,
Zpz_sc00259.1.g00280.1.am.mk, Zpz_sc00259.1.g00310.1.sm.mk, Zpz_sc00263.1.g00440.1.sm.mk, Zpz_sc00264.1.g00050.1.sm.mkhc, Zpz_sc00265.1.g00240.1.am.mk, Zpz_sc00266.1.g00340.1.sm.mkhc, Zpz_sc00268.1.g00130.1.sm.mk, Zpz_sc00268.1.g00270.1.sm.mkhc, Zpz_sc00268.1.g00410.1.sm.mkhc, Zpz_sc00269.1.g00090.1.am.mk, Zpz_sc00271.1.g00070.1.am.mk, Zpz_sc00271.1.g00100.1.sm.mk, Zpz_sc00274.1.g00300.1.am.mk, Zpz_sc00276.1.g00040.1.am.mk, Zpz_sc00276.1.g00120.1.am.mkhc, Zpz_sc00277.1.g00030.1.am.mk, Zpz_sc00277.1.g00070.1.am.mk, Zpz_sc00277.1.g00100.1.sm.mkhc, Zpz_sc00278.1.g00040.1.sm.mkhc, Zpz_sc00278.1.g00220.1.am.mk, Zpz_sc00279.1.g00210.1.sm.mkhc, Zpz_sc00282.1.g00430.1.am.mk, Zpz_sc00283.1.g00130.1.am.mk, Zpz_sc00284.1.g00030.1.am.mk, Zpz_sc00285.1.g00010.1.am.mk,
Zpz_sc00285.1.g00340.1.am.mk, Zpz_sc00288.1.g00330.1.am.mk, Zpz_sc00290.1.g00130.1.am.mk, Zpz_sc00297.1.g00070.1.am.mk, Zpz_sc00297.1.g00140.1.am.mk, Zpz_sc00298.1.g00160.1.sm.mkhc, Zpz_sc00304.1.g00280.1.am.mk, Zpz_sc00307.1.g00240.1.sm.mk, Zpz_sc00314.1.g00030.1.am.mk, Zpz_sc00314.1.g00450.1.am.mk, Zpz_sc00315.1.g00140.1.am.mk, Zpz_sc00315.1.g00380.1.sm.mkhc, Zpz_sc00316.1.g00210.1.am.mk, Zpz_sc00316.1.g00220.1.am.mk, Zpz_sc00316.1.g00300.1.am.mkhc, Zpz_sc00317.1.g00040.1.am.mk, Zpz_sc00324.1.g00080.1.sm.mkhc, Zpz_sc00324.1.g00090.1.am.mk, Zpz_sc00324.1.g00190.1.es.mkhc, Zpz_sc00327.1.g00130.1.am.mk, Zpz_sc00328.1.g00100.1.sm.mkhc, Zpz_sc00336.1.g00390.1.am.mk, Zpz_sc00338.1.g00300.1.sm.mk, Zpz_sc00338.1.g00310.1.am.mk, Zpz_sc00339.1.g00120.1.sm.mkhc,
Zpz_sc00340.1.g00110.1.am.mk, Zpz_sc00341.1.g00400.1.sm.mk, Zpz_sc00341.1.g00470.1.am.mk, Zpz_sc00344.1.g00100.1.sm.mkhc, Zpz_sc00345.1.g00020.1.sm.mk, Zpz_sc00346.1.g00160.1.sm.mk, Zpz_sc00346.1.g00420.1.sm.mkhc, Zpz_sc00349.1.g00090.1.am.mk, Zpz_sc00349.1.g00210.1.am.mk, Zpz_sc00349.1.g00300.1.am.mk, Zpz_sc00350.1.g00260.1.sm.mkhc, Zpz_sc00351.1.g00050.1.sm.mk, Zpz_sc00352.1.g00160.1.sm.mk, Zpz_sc00355.1.g00190.1.sm.mk, Zpz_sc00357.1.g00040.1.am.mk, Zpz_sc00358.1.g00220.1.sm.mkhc, Zpz_sc00360.1.g00250.1.am.mk, Zpz_sc00362.1.g00020.1.am.mk, Zpz_sc00364.1.g00150.1.sm.mk, Zpz_sc00366.1.g00180.1.am.mkhc, Zpz_sc00367.1.g00100.1.sm.mk, Zpz_sc00368.1.g00080.1.sm.mkhc, Zpz_sc00369.1.g00200.1.am.mkhc, Zpz_sc00372.1.g00040.1.am.mk, Zpz_sc00372.1.g00130.1.sm.mkhc,
Zpz_sc00372.1.g00170.1.sm.mkhc, Zpz_sc00374.1.g00090.1.am.mkhc, Zpz_sc00375.1.g00300.1.am.mk, Zpz_sc00377.1.g00340.1.es.mkhc, Zpz_sc00378.1.g00210.1.am.mk, Zpz_sc00381.1.g00290.1.sm.mk, Zpz_sc00385.1.g00050.1.am.mk, Zpz_sc00393.1.g00330.1.am.mkhc, Zpz_sc00394.1.g00130.1.sm.mkhc, Zpz_sc00395.1.g00040.1.am.mk, Zpz_sc00397.1.g00150.1.sm.mk, Zpz_sc00399.1.g00070.1.am.mk, Zpz_sc00399.1.g00180.1.am.mk, Zpz_sc00399.1.g00220.1.sm.mk, Zpz_sc00403.1.g00230.1.am.mk, Zpz_sc00403.1.g00310.1.es.mkhc, Zpz_sc00405.1.g00020.1.am.mk, Zpz_sc00405.1.g00180.1.sm.mkhc, Zpz_sc00405.1.g00250.1.am.mk, Zpz_sc00410.1.g00020.1.es.mkhc, Zpz_sc00412.1.g00390.1.sm.mkhc, Zpz_sc00412.1.g00430.1.am.mk, Zpz_sc00414.1.g00180.1.sm.mkhc, Zpz_sc00414.1.g00190.1.sm.mk, Zpz_sc00419.1.g00270.1.sm.mk,
Zpz_sc00422.1.g00020.1.am.mk, Zpz_sc00422.1.g00040.1.am.mk, Zpz_sc00422.1.g00230.1.am.mk, Zpz_sc00424.1.g00150.1.sm.mk, Zpz_sc00425.1.g00310.1.am.mk, Zpz_sc00426.1.g00140.1.sm.mk, Zpz_sc00426.1.g00260.1.am.mk, Zpz_sc00426.1.g00350.1.sm.mk, Zpz_sc00429.1.g00310.1.sm.mk, Zpz_sc00432.1.g00030.1.am.mk, Zpz_sc00436.1.g00010.1.am.mk, Zpz_sc00437.1.g00100.1.sm.mk, Zpz_sc00438.1.g00140.1.sm.mkhc, Zpz_sc00438.1.g00150.1.sm.mkhc, Zpz_sc00438.1.g00400.1.sm.mkhc, Zpz_sc00438.1.g00420.1.sm.mk, Zpz_sc00439.1.g00120.1.sm.mkhc, Zpz_sc00440.1.g00170.1.am.mk, Zpz_sc00443.1.g00160.1.sm.mkhc, Zpz_sc00444.1.g00060.1.am.mk, Zpz_sc00445.1.g00020.1.am.mk, Zpz_sc00445.1.g00080.1.sm.mkhc, Zpz_sc00445.1.g00300.1.am.mk, Zpz_sc00447.1.g00140.1.sm.mk, Zpz_sc00448.1.g00180.1.sm.mkhc,
Zpz_sc00451.1.g00110.1.am.mk, Zpz_sc00452.1.g00120.1.sm.mk, Zpz_sc00452.1.g00180.1.sm.mkhc, Zpz_sc00452.1.g00320.1.am.mk, Zpz_sc00452.1.g00330.1.sm.mk, Zpz_sc00453.1.g00310.1.am.mk, Zpz_sc00459.1.g00170.1.sm.mkhc, Zpz_sc00462.1.g00080.1.sm.mk, Zpz_sc00469.1.g00090.1.am.mk, Zpz_sc00471.1.g00320.1.sm.mk, Zpz_sc00479.1.g00030.1.am.mk, Zpz_sc00479.1.g00140.1.sm.mk, Zpz_sc00481.1.g00080.1.sm.mk, Zpz_sc00483.1.g00110.1.sm.mk, Zpz_sc00483.1.g00350.1.sm.mk, Zpz_sc00484.1.g00010.1.am.mk, Zpz_sc00485.1.g00140.1.am.mk, Zpz_sc00485.1.g00200.1.am.mk, Zpz_sc00487.1.g00030.1.am.mk, Zpz_sc00487.1.g00130.1.am.mk, Zpz_sc00491.1.g00040.1.sm.mkhc, Zpz_sc00495.1.g00410.1.sm.mk, Zpz_sc00499.1.g00110.1.sm.mkhc, Zpz_sc00499.1.g00250.1.am.mkhc, Zpz_sc00499.1.g00260.1.am.mk,
Zpz_sc00500.1.g00050.1.am.mk, Zpz_sc00509.1.g00310.1.am.mk, Zpz_sc00511.1.g00190.1.am.mk, Zpz_sc00512.1.g00060.1.am.mk, Zpz_sc00517.1.g00230.1.sm.mkhc, Zpz_sc00522.1.g00240.1.sm.mk, Zpz_sc00522.1.g00330.1.am.mkhc, Zpz_sc00522.1.g00340.1.sm.mk, Zpz_sc00524.1.g00180.1.am.mk, Zpz_sc00525.1.g00040.1.am.mk, Zpz_sc00528.1.g00090.1.am.mk, Zpz_sc00528.1.g00100.1.sm.mk, Zpz_sc00528.1.g00120.1.sm.mkhc, Zpz_sc00529.1.g00310.1.sm.mk, Zpz_sc00530.1.g00270.1.am.mkhc, Zpz_sc00531.1.g00190.1.sm.mk, Zpz_sc00532.1.g00160.1.sm.mkhc, Zpz_sc00535.1.g00010.1.am.mk, Zpz_sc00536.1.g00040.1.sm.mkhc, Zpz_sc00537.1.g00130.1.am.mk, Zpz_sc00537.1.g00200.1.am.mk, Zpz_sc00540.1.g00060.1.sm.mk, Zpz_sc00549.1.g00170.1.am.mk, Zpz_sc00553.1.g00180.1.sm.mkhc, Zpz_sc00555.1.g00140.1.es.mkhc,
Zpz_sc00556.1.g00190.1.sm.mkhc, Zpz_sc00557.1.g00120.1.am.mkhc, Zpz_sc00557.1.g00170.1.am.mk, Zpz_sc00559.1.g00040.1.am.mk, Zpz_sc00559.1.g00170.1.sm.mk, Zpz_sc00560.1.g00090.1.sm.mk, Zpz_sc00560.1.g00210.1.am.mk, Zpz_sc00562.1.g00270.1.am.mk, Zpz_sc00563.1.g00130.1.sm.mk, Zpz_sc00567.1.g00140.1.sm.mkhc, Zpz_sc00567.1.g00240.1.am.mk, Zpz_sc00568.1.g00160.1.sm.mkhc, Zpz_sc00568.1.g00210.1.am.mk, Zpz_sc00572.1.g00100.1.am.mk, Zpz_sc00573.1.g00020.1.sm.mk, Zpz_sc00576.1.g00010.1.am.mk, Zpz_sc00581.1.g00100.1.am.mk, Zpz_sc00584.1.g00030.1.am.mk, Zpz_sc00584.1.g00150.1.sm.mk, Zpz_sc00584.1.g00340.1.am.mk, Zpz_sc00584.1.g00360.1.am.mk, Zpz_sc00585.1.g00180.1.am.mk, Zpz_sc00588.1.g00290.1.am.mk, Zpz_sc00588.1.g00300.1.am.mk, Zpz_sc00588.1.g00370.1.sm.mkhc,
Zpz_sc00589.1.g00230.1.am.mk, Zpz_sc00591.1.g00130.1.sm.mkhc, Zpz_sc00592.1.g00310.1.am.mk, Zpz_sc00595.1.g00060.1.am.mk, Zpz_sc00598.1.g00300.1.sm.mk, Zpz_sc00600.1.g00060.1.am.mk, Zpz_sc00600.1.g00120.1.am.mk, Zpz_sc00604.1.g00050.1.am.mk, Zpz_sc00607.1.g00040.1.sm.mk, Zpz_sc00607.1.g00320.1.sm.mk, Zpz_sc00607.1.g00340.1.am.mk, Zpz_sc00609.1.g00210.1.sm.mkhc, Zpz_sc00611.1.g00090.1.am.mk, Zpz_sc00613.1.g00100.1.sm.mk, Zpz_sc00615.1.g00160.1.am.mk, Zpz_sc00616.1.g00100.1.sm.mk, Zpz_sc00621.1.g00280.1.am.mkhc, Zpz_sc00622.1.g00180.1.sm.mkhc, Zpz_sc00622.1.g00250.1.am.mk, Zpz_sc00627.1.g00130.1.am.mk, Zpz_sc00627.1.g00420.1.sm.mk, Zpz_sc00629.1.g00010.1.sm.mkhc, Zpz_sc00629.1.g00160.1.am.mkhc, Zpz_sc00629.1.g00220.1.sm.mk, Zpz_sc00631.1.g00300.1.sm.mkhc,
Zpz_sc00636.1.g00070.1.sm.mk, Zpz_sc00641.1.g00130.1.am.mk, Zpz_sc00643.1.g00140.1.am.mk, Zpz_sc00644.1.g00120.1.am.mk, Zpz_sc00646.1.g00110.1.sm.mk, Zpz_sc00646.1.g00260.1.sm.mk, Zpz_sc00648.1.g00110.1.am.mk, Zpz_sc00649.1.g00080.1.sm.mk, Zpz_sc00649.1.g00090.1.am.mk, Zpz_sc00649.1.g00120.1.sm.mkhc, Zpz_sc00649.1.g00180.1.sm.mk, Zpz_sc00652.1.g00190.1.am.mk, Zpz_sc00654.1.g00110.1.am.mk, Zpz_sc00654.1.g00120.1.am.mk, Zpz_sc00654.1.g00170.1.am.mk, Zpz_sc00654.1.g00180.1.sm.mk, Zpz_sc00656.1.g00080.1.sm.mk, Zpz_sc00657.1.g00360.1.sm.mk, Zpz_sc00661.1.g00040.1.am.mk, Zpz_sc00661.1.g00300.1.am.mk, Zpz_sc00664.1.g00090.1.sm.mk, Zpz_sc00667.1.g00100.1.am.mk, Zpz_sc00669.1.g00070.1.am.mk, Zpz_sc00671.1.g00170.1.sm.mk, Zpz_sc00675.1.g00100.1.am.mk,
Zpz_sc00682.1.g00080.1.sm.mkhc, Zpz_sc00686.1.g00010.1.am.mk, Zpz_sc00687.1.g00140.1.sm.mk, Zpz_sc00695.1.g00290.1.am.mk, Zpz_sc00697.1.g00200.1.am.mk, Zpz_sc00699.1.g00020.1.am.mk, Zpz_sc00701.1.g00020.1.sm.mk, Zpz_sc00707.1.g00220.1.am.mk, Zpz_sc00709.1.g00160.1.sm.mk, Zpz_sc00711.1.g00010.1.am.mk, Zpz_sc00712.1.g00140.1.am.mk, Zpz_sc00712.1.g00160.1.am.mk, Zpz_sc00712.1.g00210.1.am.mk, Zpz_sc00714.1.g00090.1.sm.mkhc, Zpz_sc00716.1.g00030.1.am.mkhc, Zpz_sc00721.1.g00060.1.am.mk, Zpz_sc00724.1.g00020.1.sm.mk, Zpz_sc00724.1.g00030.1.am.mk, Zpz_sc00724.1.g00060.1.am.mk, Zpz_sc00725.1.g00220.1.am.mk, Zpz_sc00726.1.g00120.1.sm.mk, Zpz_sc00728.1.g00060.1.am.mk, Zpz_sc00728.1.g00090.1.am.mk, Zpz_sc00744.1.g00020.1.sm.mkhc, Zpz_sc00744.1.g00060.1.am.mkhc,
Zpz_sc00746.1.g00170.1.am.mk, Zpz_sc00749.1.g00040.1.am.mk, Zpz_sc00758.1.g00010.1.am.mk, Zpz_sc00759.1.g00080.1.am.mk, Zpz_sc00761.1.g00130.1.sm.mkhc, Zpz_sc00762.1.g00060.1.am.mk, Zpz_sc00764.1.g00180.1.es.mkhc, Zpz_sc00764.1.g00280.1.am.mk, Zpz_sc00765.1.g00170.1.sm.mkhc, Zpz_sc00766.1.g00040.1.am.mk, Zpz_sc00767.1.g00080.1.es.mkhc, Zpz_sc00769.1.g00110.1.am.mk, Zpz_sc00769.1.g00190.1.am.mk, Zpz_sc00772.1.g00140.1.am.mkhc, Zpz_sc00777.1.g00020.1.am.mk, Zpz_sc00780.1.g00010.1.am.mk, Zpz_sc00780.1.g00100.1.sm.mkhc, Zpz_sc00783.1.g00050.1.am.mk, Zpz_sc00785.1.g00220.1.am.mk, Zpz_sc00791.1.g00070.1.sm.mkhc, Zpz_sc00791.1.g00120.1.sm.mk, Zpz_sc00791.1.g00130.1.sm.mk, Zpz_sc00793.1.g00070.1.sm.mk, Zpz_sc00793.1.g00280.1.sm.mkhc, Zpz_sc00794.1.g00030.1.sm.mkhc,
Zpz_sc00797.1.g00230.1.sm.mk, Zpz_sc00797.1.g00290.1.sm.mkhc, Zpz_sc00799.1.g00090.1.am.mk, Zpz_sc00799.1.g00150.1.am.mk, Zpz_sc00800.1.g00100.1.am.mk, Zpz_sc00801.1.g00010.1.sm.mk, Zpz_sc00807.1.g00010.1.sm.mk, Zpz_sc00808.1.g00110.1.sm.mk, Zpz_sc00809.1.g00050.1.sm.mkhc, Zpz_sc00811.1.g00240.1.sm.mk, Zpz_sc00811.1.g00250.1.sm.mk, Zpz_sc00812.1.g00130.1.am.mk, Zpz_sc00814.1.g00150.1.sm.mkhc, Zpz_sc00818.1.g00250.1.sm.mkhc, Zpz_sc00820.1.g00120.1.am.mk, Zpz_sc00825.1.g00020.1.am.mk, Zpz_sc00827.1.g00010.1.am.mk, Zpz_sc00831.1.g00100.1.am.mk, Zpz_sc00832.1.g00120.1.am.mk, Zpz_sc00834.1.g00010.1.sm.mkhc, Zpz_sc00834.1.g00110.1.am.mk, Zpz_sc00835.1.g00020.1.am.mk, Zpz_sc00836.1.g00060.1.am.mk, Zpz_sc00836.1.g00070.1.sm.mkhc, Zpz_sc00841.1.g00140.1.sm.mkhc,
Zpz_sc00842.1.g00090.1.am.mkhc, Zpz_sc00843.1.g00130.1.am.mk, Zpz_sc00843.1.g00300.1.am.mk, Zpz_sc00855.1.g00020.1.am.mk, Zpz_sc00856.1.g00330.1.am.mk, Zpz_sc00856.1.g00340.1.am.mk, Zpz_sc00858.1.g00060.1.am.mk, Zpz_sc00862.1.g00040.1.am.mk, Zpz_sc00863.1.g00100.1.sm.mkhc, Zpz_sc00865.1.g00020.1.am.mk, Zpz_sc00865.1.g00190.1.sm.mk, Zpz_sc00865.1.g00270.1.sm.mk, Zpz_sc00865.1.g00300.1.am.mk, Zpz_sc00866.1.g00040.1.am.mk, Zpz_sc00868.1.g00120.1.am.mkhc, Zpz_sc00873.1.g00080.1.sm.mk, Zpz_sc00876.1.g00020.1.sm.mkhc, Zpz_sc00876.1.g00200.1.am.mk, Zpz_sc00878.1.g00140.1.es.mkhc, Zpz_sc00878.1.g00180.1.am.mk, Zpz_sc00880.1.g00140.1.am.mk, Zpz_sc00882.1.g00020.1.sm.mk, Zpz_sc00896.1.g00020.1.am.mk, Zpz_sc00896.1.g00030.1.am.mk, Zpz_sc00896.1.g00040.1.am.mk,
Zpz_sc00896.1.g00070.1.am.mk, Zpz_sc00897.1.g00220.1.sm.mk, Zpz_sc00903.1.g00080.1.am.mk, Zpz_sc00907.1.g00040.1.am.mk, Zpz_sc00907.1.g00090.1.sm.mkhc, Zpz_sc00911.1.g00100.1.sm.mkhc, Zpz_sc00915.1.g00250.1.am.mk, Zpz_sc00916.1.g00170.1.sm.mk, Zpz_sc00918.1.g00070.1.am.mk, Zpz_sc00918.1.g00220.1.am.mk, Zpz_sc00918.1.g00230.1.am.mk, Zpz_sc00919.1.g00280.1.am.mk, Zpz_sc00920.1.g00050.1.am.mk, Zpz_sc00921.1.g00060.1.am.mk, Zpz_sc00923.1.g00230.1.sm.mk, Zpz_sc00923.1.g00240.1.am.mk, Zpz_sc00928.1.g00240.1.am.mk, Zpz_sc00929.1.g00040.1.sm.mk, Zpz_sc00935.1.g00050.1.sm.mkhc, Zpz_sc00938.1.g00090.1.am.mk, Zpz_sc00940.1.g00140.1.am.mkhc, Zpz_sc00943.1.g00010.1.sm.mk, Zpz_sc00948.1.g00170.1.am.mk, Zpz_sc00951.1.g00040.1.sm.mk, Zpz_sc00951.1.g00210.1.sm.mkhc,
Zpz_sc00951.1.g00220.1.am.mk, Zpz_sc00953.1.g00010.1.am.mk, Zpz_sc00954.1.g00150.1.sm.mkhc, Zpz_sc00958.1.g00060.1.am.mk, Zpz_sc00969.1.g00020.1.sm.mkhc, Zpz_sc00969.1.g00070.1.am.mk, Zpz_sc00979.1.g00090.1.sm.mk, Zpz_sc00983.1.g00100.1.am.mk, Zpz_sc00986.1.g00120.1.am.mk, Zpz_sc00989.1.g00040.1.sm.mk, Zpz_sc00991.1.g00170.1.am.mk, Zpz_sc00993.1.g00040.1.sm.mkhc, Zpz_sc00998.1.g00070.1.am.mk, Zpz_sc00998.1.g00120.1.sm.mkhc, Zpz_sc00998.1.g00140.1.am.mkhc, Zpz_sc00998.1.g00210.1.am.mk, Zpz_sc01002.1.g00030.1.am.mk, Zpz_sc01003.1.g00140.1.sm.mkhc, Zpz_sc01003.1.g00210.1.sm.mk, Zpz_sc01004.1.g00090.1.am.mk, Zpz_sc01013.1.g00150.1.am.mk, Zpz_sc01015.1.g00020.1.sm.mk, Zpz_sc01022.1.g00040.1.am.mkhc, Zpz_sc01025.1.g00220.1.am.mk, Zpz_sc01026.1.g00030.1.am.mk,
Zpz_sc01027.1.g00020.1.am.mk, Zpz_sc01029.1.g00170.1.am.mk, Zpz_sc01029.1.g00180.1.am.mkhc, Zpz_sc01039.1.g00180.1.am.mk, Zpz_sc01039.1.g00200.1.sm.mk, Zpz_sc01043.1.g00050.1.sm.mkhc, Zpz_sc01044.1.g00040.1.am.mk, Zpz_sc01045.1.g00080.1.sm.mk, Zpz_sc01052.1.g00050.1.am.mk, Zpz_sc01054.1.g00080.1.am.mk, Zpz_sc01057.1.g00100.1.am.mk, Zpz_sc01064.1.g00100.1.sm.mkhc, Zpz_sc01064.1.g00160.1.am.mk, Zpz_sc01067.1.g00110.1.sm.mk, Zpz_sc01067.1.g00150.1.am.mk, Zpz_sc01067.1.g00290.1.sm.mk, Zpz_sc01072.1.g00240.1.am.mk, Zpz_sc01074.1.g00130.1.am.mk, Zpz_sc01081.1.g00030.1.am.mk, Zpz_sc01082.1.g00040.1.sm.mk, Zpz_sc01086.1.g00130.1.am.mk, Zpz_sc01087.1.g00080.1.am.mk, Zpz_sc01087.1.g00270.1.am.mkhc, Zpz_sc01089.1.g00120.1.sm.mk, Zpz_sc01090.1.g00120.1.am.mkhc,
Zpz_sc01097.1.g00030.1.sm.mk, Zpz_sc01098.1.g00020.1.sm.mk, Zpz_sc01098.1.g00220.1.am.mk, Zpz_sc01099.1.g00080.1.am.mk, Zpz_sc01101.1.g00040.1.sm.mk, Zpz_sc01101.1.g00140.1.sm.mk, Zpz_sc01104.1.g00080.1.am.mk, Zpz_sc01107.1.g00150.1.sm.mk, Zpz_sc01109.1.g00050.1.am.mk, Zpz_sc01112.1.g00240.1.sm.mk, Zpz_sc01112.1.g00270.1.am.mk, Zpz_sc01125.1.g00020.1.am.mk, Zpz_sc01128.1.g00170.1.am.mk, Zpz_sc01129.1.g00130.1.am.mk, Zpz_sc01132.1.g00210.1.sm.mk, Zpz_sc01132.1.g00230.1.am.mk, Zpz_sc01132.1.g00250.1.am.mk, Zpz_sc01133.1.g00020.1.sm.mkhc, Zpz_sc01133.1.g00110.1.am.mk, Zpz_sc01134.1.g00080.1.am.mk, Zpz_sc01134.1.g00100.1.am.mk, Zpz_sc01137.1.g00090.1.es.mkhc, Zpz_sc01144.1.g00110.1.sm.mk, Zpz_sc01149.1.g00180.1.am.mk, Zpz_sc01153.1.g00040.1.sm.mkhc
